N(7)-methylguanine-tRNA biosynthesis in Acetobacter orientalis

Class: tRNA modification. Proteins placed by automatic annotation (unreviewed entries).

Member: tRNA (guanine(46)-N(7))-methyltransferase (EC 2.1.1.33). Genes: trmB (Abor_039_036, A0A252BAQ5)
  guanosine(46) in tRNA + S-adenosyl-L-methionine = N(7)-methylguanosine(46) in tRNA + S-adenosyl-L-homocysteine [RHEA:42708]
